# Coenzyme metabolism > phylloquinone biosynthesis > multifunctional phylloquinone biosynthesis protein (PHYLLO)

Organism: Acer truncatum
Source: MapMan bin assignment (PLAZA 5.0)

Genes assigned to this bin (1):
- Atru.chr11.1518

Identifier: 7.14.3
Parent bin: Coenzyme metabolism > phylloquinone biosynthesis
